Isoprenoid biosynthesis in Draconibacterium orientale FH5T

Genome GCF_000626635.1 (Bacteroidota); 10 of 18 orthologous groups present.

- GlpA, Glycerol-3-phosphate dehydrogenase (COG0578; EC 1.1.5.3): FH5T_RS12800 (WP_038559420.1, 519 aa)
- GpsA, Glycerol-3-phosphate dehydrogenase (COG0240; EC 1.1.1.94): FH5T_RS11055 (WP_038558473.1, 331 aa)
- Idi, Isopentenyldiphosphate isomerase (COG1443; EC 5.3.3.2): FH5T_RS12935 (WP_038559491.1, 178 aa), FH5T_RS22165 (WP_074780460.1, 357 aa)
- Dxr, 1-deoxy-D-xylulose 5-phosphate reductoisomerase (COG0743; EC 1.1.1.267): FH5T_RS06400 (WP_217642987.1, 386 aa)
- IspA, Geranylgeranyl pyrophosphate synthase (COG0142; EC 2.5.1.10): FH5T_RS05070 (WP_051567631.1, 527 aa), FH5T_RS06605 (WP_038556966.1, 327 aa), FH5T_RS07930 (WP_038557452.1, 324 aa)
- IspD, 2-C-methyl-D-erythritol 4-phosphate cytidylyltransferase (COG1211; EC 2.7.7.60): FH5T_RS08425 (WP_038557539.1, 223 aa)
- IspE, 4-diphosphocytidyl-2-C-methyl-D-erythritol 2-phosphate synthase (COG1947; EC 2.7.1.148): FH5T_RS11750 (WP_038558757.1, 267 aa)
- IspF, 2-C-methyl-D-erythritol 2,4-cyclodiphosphate synthase (COG0245; EC 4.6.1.12): FH5T_RS05435 (WP_038556547.1, 159 aa)
- IspG, 4-hydroxy-3-methylbut-2-enyl diphosphate synthase IspG/GcpE (COG0821; EC 1.17.7.1;EC 1.17.7.3): FH5T_RS06990 (WP_051567694.1, 619 aa)
- IspH, 4-Hydroxy-3-methylbut-2-enyl diphosphate reductase IspH (COG0761; EC 1.17.7.4): FH5T_RS09080 (WP_038557827.1, 287 aa)
Not found in this genome: DAK1 (COG2376), GldA (COG0371), PksG (COG3425), HMG1 (COG1257), ERG12 (COG1577), ERG8 (COG3890), MVD1 (COG3407), LldD (COG1304)
